# Protein digestion and absorption - Bubalus kerabau (carabao)
KEGG pathway bke04974
Organism: Bubalus kerabau (carabao) (Eukaryotes > Animals > Mammals > Artiodactyla)
Projected from a reference pathway through KEGG orthologs, so not all of it need apply to this organism.
Only part of this genome's gene assignments is listed here.
Class: Organismal Systems > Digestive system

## Genes
  DPP4 (129646376): dipeptidyl-peptidase 4 [K01278; EC 3.4.14.5]
  PRCP (129652646): lysosomal Pro-X carboxypeptidase [K01285; EC 3.4.16.2]
  CPB1 (129644058): carboxypeptidase B [K01291; EC 3.4.17.2]
  CPB2 (129624329): carboxypeptidase B2 [K01300; EC 3.4.17.20]
  CELA3B (129647364): pancreatic endopeptidase E [K01345; EC 3.4.21.70]
  129653193: pancreatic elastase II [K01346; EC 3.4.21.71]
  MME (129644003): neprilysin [K01389; EC 3.4.24.11]
  MEP1A (129645825): meprin A [K01395; EC 3.4.24.18]
  FXYD2 (129628748): sodium/potassium-transporting ATPase subunit gamma (FXYD domain-containing ion transport regulator 2) [K01538]
  ATP1B4 (129638563): sodium/potassium-transporting ATPase subunit beta [K01540]
  ATP1B3 (129644099): sodium/potassium-transporting ATPase subunit beta [K01540]
  ATP1B2 (129651323): sodium/potassium-transporting ATPase subunit beta [K01540]
  ATP1B1 (129652991): sodium/potassium-transporting ATPase subunit beta [K01540]
  KCNK5 (129645936): potassium channel subfamily K member 5 [K04916]
  KCNQ1 (129652214): potassium voltage-gated channel KQT-like subfamily member 1 [K04926]
  KCNN4 (129630926): potassium intermediate/small conductance calcium-activated channel subfamily N member 4 [K04945]
  KCNJ13 (129655731): potassium inwardly-rectifying channel subfamily J member 13 [K05006]
  SLC6A19 (129632985): solute carrier family 6 (neurotransmitter transporter) member 19 [K05334]
  SLC1A1 (129650047): excitatory amino acid transporter 3 [K05612]
  SLC1A5 (129631206): solute carrier family 1 (neutral amino acid transporter), member 5 [K05616]
  SLC8A3 (129621735): solute carrier family 8 (sodium/calcium exchanger) [K05849]
  SLC8A1 (129622948): solute carrier family 8 (sodium/calcium exchanger) [K05849]
  SLC8A2 (129630937): solute carrier family 8 (sodium/calcium exchanger) [K05849]
  COL1A1 (129649136): collagen type I alpha [K06236]
  COL1A2 (129658894): collagen type I alpha [K06236]
  COL4A2 (129624769): collagen type IV alpha [K06237]
  COL4A1 (129624770): collagen type IV alpha [K06237]
  COL4A6 (129639626): collagen type IV alpha [K06237]
  COL4A5 (129639629): collagen type IV alpha [K06237]
  COL4A4 (129646834): collagen type IV alpha [K06237]
  COL4A3 (129646838): collagen type IV alpha [K06237]
  COL6A1 (129644286): collagen type VI alpha [K06238]
  COL6A2 (129644288): collagen type VI alpha [K06238]
  129644332: collagen type VI alpha [K06238]
  COL6A5 (129644333): collagen type VI alpha [K06238]
  SLC3A2 (129652405): solute carrier family 3, member 2 [K06519]
  COL18A1 (129644281): collagen type XVIII alpha [K06823]
  COL17A1 (129636777): collagen type XVII alpha [K07603]
  COL9A1 (129619543): collagen type IX alpha [K08131]
  COL9A3 (129625742): collagen type IX alpha [K08131]
  COL9A2 (129656294): collagen type IX alpha [K08131]
  COL14A1 (129627139): collagen type XIV alpha [K08133]
  SLC16A10 (129619802): MFS transporter, MCT family, solute carrier family 16 (monocarboxylic acid transporters), member 10 [K08187]
  CPA1 (129658642): carboxypeptidase A1 [K08779; EC 3.4.17.1]
  CPA3 (129644057): carboxypeptidase A3 [K08780; EC 3.4.17.1]
  SLC9A3 (129632974): solute carrier family 9 (sodium/hydrogen exchanger), member 3 [K12040]
  SLC7A8 (129621056): solute carrier family 7 (L-type amino acid transporter), member 8 [K13781]
  SLC7A9 (129632022): solute carrier family 7 (L-type amino acid transporter), member 9/15 [K13868]
  SLC15A1 (129624703): solute carrier family 15 (oligopeptide transporter), member 1 [K14206]
  SLC38A2 (129652742): solute carrier family 38 (sodium-coupled neutral amino acid transporter), member 2 [K14207]
  XPNPEP2 (129638663): Xaa-Pro aminopeptidase 2 [K14208; EC 3.4.11.9]
  SLC36A3 (129630964): solute carrier family 36 (proton-coupled amino acid transporter) [K14209]
  SLC36A1 (129635764): solute carrier family 36 (proton-coupled amino acid transporter) [K14209]
  SLC36A2 (129642251): solute carrier family 36 (proton-coupled amino acid transporter) [K14209]
  SLC36A4 (129652722): solute carrier family 36 (proton-coupled amino acid transporter) [K14209]
  SLC3A1 (129622995): solute carrier family 3 (neutral and basic amino acid transporter), member 1 [K14210]
  COL22A1 (129626558): collagen type XXII alpha [K16630]
  COL10A1 (129619777): collagen type X alpha [K19479]
  COL2A1 (129652902): collagen type II alpha [K19719]
  COL25A1 (129657595): collagen type XXV alpha [K24356]
